A KEGG organism pathway
Organism: Sphingomonas koreensis (Prokaryotes > Bacteria > Alphaproteobacteria > Sphingomonas)
The steps and any description are KEGG's general ones. This genome's genes are matched to them by orthology.

## Reaction sequence 1
Step 1: D-Glucose 1-phosphate => dTDP-glucose. dTTP + D-Glucose 1-phosphate <=> Diphosphate + dTDP-glucose (R02328, EC 2.7.7.24). Catalysed by glucose-1-phosphate thymidylyltransferase: BRX40_20960.
Step 2: dTDP-glucose => dTDP-4-oxo-6-deoxy-D-glucose. dTDP-glucose <=> dTDP-4-oxo-6-deoxy-D-glucose + H2O (R06513, EC 4.2.1.46). Catalysed by dTDP-glucose 4,6-dehydratase: BRX40_20950.
Step 3: dTDP-4-oxo-6-deoxy-D-glucose <=> dTDP-4-dehydro-beta-L-rhamnose (R06514, EC 5.1.3.13). Catalysed by dTDP-4-dehydrorhamnose 3,5-epimerase: BRX40_20955.
Step 4: dTDP-4-dehydro-beta-L-rhamnose => dTDP-L-rhamnose. dTDP-L-rhamnose + NADP+ <=> dTDP-4-dehydro-beta-L-rhamnose + NADPH + H+ (R02777, EC 1.1.1.133). Catalysed by dTDP-4-dehydrorhamnose reductase: BRX40_20945.

## Further reactions
  D-Glucose 6-phosphate <=> 1D-myo-Inositol 3-phosphate (R07324, EC 5.5.1.4). Catalysed by myo-inositol-1-phosphate synthase: BRX40_00990.
  1D-myo-Inositol 3-phosphate => myo-Inositol. 1D-myo-Inositol 3-phosphate + H2O <=> myo-Inositol + Orthophosphate (R01187, EC 3.1.3.25). Catalysed by myo-inositol-1(or 4)-monophosphatase: BRX40_10765, BRX40_11250.
  D-Glucose => D-Glucose 6-phosphate. ATP + D-Glucose <=> ADP + D-Glucose 6-phosphate (R00299, EC 2.7.1.2). Catalysed by glucokinase: BRX40_15170.

Name of this pathway: Streptomycin biosynthesis - Sphingomonas koreensis
KEGG pathway skr00521
Class: Metabolism > Biosynthesis of other secondary metabolites

Streptomycin is an aminocyclitol-aminoglycoside antibiotic produced by Streptomyces griseus. Streptomycin consists of aminocyclitol (streptidine), 6-deoxyhexose (streptose), and N-methyl-L-glucosamine moieties, which are formed by independent biosynthetic pathways. All of the moieties are derived from D-glucose. The streptidine moiety is synthesized via myo-inositol, which is then oxidized at C-1 and transaminated to give scyllo-inosamine. After phosphorylation, the compound is transamidinated by arginine. The same procedure is repeated at the C-3 position. The streptose moiety is made from D-glucose via a dTDP-glucose pathway. The exact biosynthetic route for the N-methyl-L-glucosamine moiety is unknown, though the biosynthetic gene cluster have been proposed.

## Modules complete in this genome
  dTDP-L-Rha biosynthesis, Glc-1P => dTDP-L-Rha (M00793)
